Photosynthesis > photophosphorylation > ATP synthase complex > peripheral CF1 subcomplex > subunit delta
Durio zibethinus, MapMan bin assignment (PLAZA 5.0)

Identifier: 1.1.9.2.4
Parent bin: Photosynthesis > photophosphorylation > ATP synthase complex > peripheral CF1 subcomplex

Genes assigned to this bin (1):
- Duzib213G0606
